Cutin, suberine and wax biosynthesis - Gossypium hirsutum (upland cotton)
KEGG pathway ghi00073
Organism: Gossypium hirsutum (upland cotton) (Eukaryotes > Plants > Eudicots > Mallow family)
Genes are placed on KEGG's reference pathway by orthology. The organism may not use every step.
Class: Metabolism > Lipid metabolism

Reactions
- Long-chain aldehyde => Alkane. Long-chain aldehyde <=> Alkane + CO (R09466, EC 4.1.99.5). Catalysed by aldehyde decarbonylase: 107894217, 107900564, 107937194, 107946270, 107948639, 107960346, 107961728, 107962103, 107962105, 107962106, 121212615, 121218563.
- Long-chain acyl-CoA + Primary alcohol => Wax ester. Long-chain acyl-CoA + Long-chain alcohol <=> CoA + Wax ester (R13459, EC 2.3.1.75). Catalysed by long-chain-alcohol O-fatty-acyltransferase: 107903425, 107903427, 107921834, 107932723.
- Hexadecanoic acid => 16-Hydroxypalmitate. Hexadecanoic acid + [Reduced NADPH---hemoprotein reductase] + Oxygen <=> 16-Hydroxypalmitate + [Oxidized NADPH---hemoprotein reductase] + H2O (R09451, EC 1.14.14.80). Catalysed by long-chain fatty acid omega-monooxygenase: 107918628, 107946410.
- Feruloyl-CoA + 16-Hydroxypalmitate => 16-Feruloyloxypalmitate. Feruloyl-CoA + 16-Hydroxypalmitate <=> CoA + 16-Feruloyloxypalmitate (R09106, EC 2.3.1.188). Catalysed by omega-hydroxypalmitate O-feruloyl transferase: 107886227, 107888394, 107893463, 107897316, 107900298, 107914176, 107926208, 107948353, 121229146.
- 16-Hydroxypalmitate <=> 16-Oxopalmitate (R09448, EC 1.1.-.-). Catalysed by fatty acid omega-hydroxy dehydrogenase: 107906097, 107958394.
- (9Z)-Octadecenoic acid => 18-Hydroxyoleate. (9Z)-Octadecenoic acid + [Reduced NADPH---hemoprotein reductase] + Oxygen <=> 18-Hydroxyoleate + [Oxidized NADPH---hemoprotein reductase] + H2O (R09452, EC 1.14.14.80). Catalysed by long-chain fatty acid omega-monooxygenase: 107886047, 107906610, 107928745, 107954198, 107959180, 107960045; long-chain fatty acid omega-monooxygenase: 107918628, 107946410.
- 18-Hydroxyoleate <=> 18-Oxooleate (R09455, EC 1.1.-.-). Catalysed by fatty acid omega-hydroxy dehydrogenase: 107906097, 107958394.
- 18-Hydroxyoleate => 9,10-Epoxy-18-hydroxystearate. 18-Hydroxyoleate + Lipid hydroperoxide <=> 9,10-Epoxy-18-hydroxystearate + Alcohol (R09463, EC 1.11.2.3). Catalysed by peroxygenase: 107888896, 107888897, 107888899, 107889996, 107890001, 107891891, 107891892, 107891893, 107891938, 107896166, 107897737, 107911556, 107914974, 107915922, 107921238, 107946288, 107961692, 121228299.
- 22-Hydroxydocosanoate <=> 22-Oxodocosanoate (R09456, EC 1.1.-.-). Catalysed by fatty acid omega-hydroxy dehydrogenase: 107906097, 107958394.
- (9Z)-Octadecenoic acid => 9,10-Epoxystearate. (9Z)-Octadecenoic acid + Lipid hydroperoxide <=> 9,10-Epoxystearate + Alcohol (R09462, EC 1.11.2.3). Catalysed by peroxygenase: 107888896, 107888897, 107888899, 107889996, 107890001, 107891891, 107891892, 107891893, 107891938, 107896166, 107897737, 107911556, 107914974, 107915922, 107921238, 107946288, 107961692, 121228299.
- 9,10-Epoxystearate => 9,10-Epoxy-18-hydroxystearate. 9,10-Epoxystearate + NADPH + Oxygen + H+ <=> 9,10-Epoxy-18-hydroxystearate + NADP+ + H2O (R09453, EC 1.14.-.-). Catalysed by fatty acid omega-hydroxylase: 107936714, 107936716, 107944551, 107955451, 107955453, 121219928.
- Long-chain acyl-CoA <=> Wax ester (R09474, EC 2.3.1.20). Catalysed by diacylglycerol/phytol O-acyltransferase: 107888440, 107923304, 107923756, 107927958, 107941770, 121214845.
- Long-chain acyl-CoA => Long-chain alcohol. Long-chain acyl-CoA + 2 NADPH + 2 H+ <=> Long-chain alcohol + 2 NADP+ + CoA (R10104, EC 1.2.1.84). Catalysed by alcohol-forming fatty acyl-CoA reductase: 107889164, 107889483, 107891237, 107891584, 107892577, 107911030, 107932424, 107949026, 107953279, 107961703.
